Selenocysteinyl-tRNA(Sec) biosynthesis in Bombus bifarius

Class: Aminoacyl-tRNA biosynthesis. Proteins placed by automatic annotation (unreviewed entries).

Sub-pathway: selenocysteinyl-tRNA(Sec) from L-seryl-tRNA(Sec) (archaeal/eukaryal route)
Step 2 of 2: O-phospho-L-seryl-tRNA(Sec):L-selenocysteinyl-tRNA synthase (EC 2.9.1.2). Genes: LOC117209758 (A0A6P8N077)
  O-phospho-L-seryl-tRNA(Sec) + selenophosphate + H2O = L-selenocysteinyl-tRNA(Sec) + 2 phosphate [RHEA:25041]
